KDO(2)-lipid A biosynthesis in Segnochrobactrum spirostomi

Class: Glycolipid biosynthesis. Proteins placed by automatic annotation (unreviewed entries).

Other members. Genes: acpP (F0357_00895, A0A6A7Y0A5)
